Organism: Coccomyxa subellipsoidea C-169
Source: CsubellipsoideaCyc 1.0 (computationally predicted pathway/genome database)

Reaction steps:
1. 2 (2E,6E)-farnesyl diphosphate + NAD(P)H + H+ => squalene + 2 diphosphate + NAD(P)+ (EC 2.5.1.21)
   enzyme: squalene synthase, encoded by 35284; evidence: computational
2. squalene + oxygen + a reduced [NADPH-hemoprotein reductase] => (3S)-2,3-epoxy-2,3-dihydrosqualene + H2O + an oxidized [NADPH-hemoprotein reductase] (EC 1.14.14.17)
   enzyme: squalene,NADPH:oxygen oxidoreductase (2,3-epoxidizing), encoded by 53930; evidence: computational
3. (3S)-2,3-epoxy-2,3-dihydrosqualene => cycloartenol (EC 5.4.99.8)
   enzyme: cycloartenol synthase, encoded by 54267; evidence: computational
4. cycloartenol + NADH + oxygen + H+ => 4α-hydroxymethyl,4β,14α-dimethyl-9β,19-cyclo-5α-cholest-24-en-3β-ol + NAD+ + H2O (EC 1.14.13)
   no enzyme is linked to this step in the database
5. 4α-hydroxymethyl,4β,14α-dimethyl-9β,19-cyclo-5α-cholest-24-en-3β-ol + NADH + oxygen + H+ => 4α-formyl,4β,14α-dimethyl-9β,19-cyclo-5α-cholest-24-en-3β-ol + NAD+ + 2 H2O (EC 1.14.13)
   no enzyme is linked to this step in the database
6. 4α-formyl,4β,14α-dimethyl-9β,19-cyclo-5α-cholest-24-en-3β-ol + NADH + oxygen => 4α-carboxy,4β,14α-dimethyl-9β,19-cyclo-5α-cholest-24-en-3β-ol + NAD+ + H2O (EC 1.14.13)
   no enzyme is linked to this step in the database
7. 4α-carboxy,4β,14α-dimethyl-9β,19-cyclo-5α-cholest-24-en-3β-ol + NAD+ => 4α,14α-dimethyl-9β,19-cyclo-5α-cholest-24-en-3-one + NADH + CO2 (EC 1.1.1)
   no enzyme is linked to this step in the database
8. H+ + NADPH + 4α,14α-dimethyl-9β,19-cyclo-5α-cholest-24-en-3-one + NADPH + H+ => NADP+ + 4α,14α-dimethyl-9β,19-cyclo-5α-cholest-24-en-3β-ol + 4α,14α-dimethyl-9β,19-cyclo-5α-cholest-24-en-3β-ol + NADP+ (EC 1.1.1)
   no enzyme is linked to this step in the database
9. 4α,14α-dimethyl-9β,19-cyclo-5α-cholest-24-en-3β-ol => 4α,14α-dimethyl-5α-cholesta-8,24-dien-3β-ol (EC 5.5.1)
   no enzyme is linked to this step in the database
10. 4α,14α-dimethyl-5α-cholesta-8,24-dien-3β-ol + 3 oxygen + 3 NADPH + 2 H+ => 4α-methyl-5α-cholesta-8,14,24-trien-3β-ol + formate + 4 H2O + 3 NADP+ (EC 1.14.13.70)
   no enzyme is linked to this step in the database
11. 4α-methyl-5α-cholesta-8,14,24-trien-3β-ol + NADPH + H+ => 4α-methyl-zymosterol + NADP+ (EC 1.3.1)
   no enzyme is linked to this step in the database
12. 4α-methyl-zymosterol => 4α-methyl-5α-cholesta-7,24-dien-3β-ol (EC 5.3.3.5)
   no enzyme is linked to this step in the database
13. 4α-methyl-5α-cholesta-7,24-dien-3β-ol + oxygen + NADH + H+ => 4α-hydroxymethyl-5α-cholesta-7,24-dien-3β-ol + NAD+ + H2O (EC 1.14.13)
   no enzyme is linked to this step in the database
14. 4α-hydroxymethyl-5α-cholesta-7,24-dien-3β-ol + oxygen + NADH + H+ => 4α-formyl-5α-cholesta-7,24-dien-3β-ol + NAD+ + 2 H2O (EC 1.14.13)
   no enzyme is linked to this step in the database
15. 4α-formyl-5α-cholesta-7,24-dien-3β-ol + oxygen + NADH => 4α-carboxy-5α-cholesta-7,24-dien-3β-ol + NAD+ + H2O (EC 1.14.13)
   no enzyme is linked to this step in the database
16. 4α-carboxy-5α-cholesta-7,24-dien-3β-ol + NAD+ => 5α-cholesta-7,24-dien-3-one + NADH + CO2 (EC 1.1.1)
   no enzyme is linked to this step in the database
17. H+ + NADPH + 5α-cholesta-7,24-dien-3-one + NADPH + H+ => NADP+ + 5α-cholesta-7,24-dien-3β-ol + 5α-cholesta-7,24-dien-3β-ol + NADP+ (EC 1.1.1)
   no enzyme is linked to this step in the database
18. 5α-cholesta-7,24-dien-3β-ol + 2 ferrocytochrome b5 + oxygen + 2 H+ => 7-dehydrodesmosterol + 2 ferricytochrome b5 + 2 H2O (EC 1.14.19.20)
   no enzyme is linked to this step in the database
19. 7-dehydrodesmosterol + NADPH + H+ => desmosterol + NADP+ (EC 1.3.1.21)
   no enzyme is linked to this step in the database
20. H+ + desmosterol + NADPH => cholesterol + NADP+ (EC 1.3.1.72)
   no enzyme is linked to this step in the database

Genes (4): 35284, 53930, 54267, 54016

This is the pathway plant sterol biosynthesis II

Identifier: PWY-6663
Synonyms: cholesterol biosynthesis IV (plants)
Pathway class: Triterpenoid Biosynthesis; Sterol Biosynthesis
Sub-pathways: epoxysqualene biosynthesis
Linked pathways: (2E,6E)-farnesyl diphosphate -> trans, trans-farnesyl diphosphate biosynthesis
Evidence: computational
